One subsystem of EMBL GEMs Deinococcus radiodurans R1, a genome-scale metabolic model of Deinococcus radiodurans R1: 10 reactions and 12 genes.
The model file names no subsystems; reactions are grouped by the subsystem or pathway that their identifiers have in BiGG, VMH, KEGG or MetaCyc, so a group may be only a fragment of its pathway.

- L-Aspartate + ATP <=> 4-Phospho-L-aspartate + ADP in the cytosol. Aspartate kinase (EC 2.7.2.4), encoded by NP_295088.1.
- L-Aspartate 4-semialdehyde + NADP+ + Phosphate <=> 4-Phospho-L-aspartate + H+ + NADPH in the cytosol. Aspartate-semialdehyde dehydrogenase (EC 1.2.1.11), encoded by NP_295731.1.
- L-Allo-threonine + NADP+ <=> L-2-Amino-3-oxobutanoate + H+ + NADPH in the cytosol. L-allo-threonine dehydrogenase (EC 1.1.1.381), encoded by NP_295190.1 or NP_295661.1.
- Meso-2,6-Diaminoheptanedioate + H+ => CO2 + L-Lysine in the cytosol. Diaminopimelate decarboxylase (EC 4.1.1.20), encoded by NP_295481.1.
- L-Homoserine + NADP+ <=> L-Aspartate 4-semialdehyde + H+ + NADPH in the cytosol. Homoserine dehydrogenase (NADPH) (EC 1.1.1.3), encoded by NP_295002.1.
- ATP + L-Homoserine => ADP + H+ + O-Phospho-L-homoserine in the cytosol. Homoserine kinase (EC 2.7.1.39), encoded by NP_296111.1.
- H2O + O-Phospho-L-homoserine => Phosphate + L-Threonine in the cytosol. Threonine synthase (EC 4.2.3.1), encoded by NP_285683.1.
- H2O + N-Succinyl-LL-2,6-diaminoheptanedioate => LL-2,6-Diaminoheptanedioate + Succinate in the cytosol. Succinyl-diaminopimelate desuccinylase (EC 3.5.1.18), encoded by NP_295136.1 or NP_296213.1.
- 2-Oxoglutarate + N-Succinyl-LL-2,6-diaminoheptanedioate <=> L-Glutamate + N-Succinyl-2-L-amino-6-oxoheptanedioate in the cytosol. Succinyldiaminopimelate transaminase (EC 2.6.1.17), encoded by NP_294394.1 or NP_295989.1.
- H2O + Succinyl-CoA + 2,3,4,5-Tetrahydrodipicolinate => CoA + N-Succinyl-2-L-amino-6-oxoheptanedioate in the cytosol. Tetrahydrodipicolinate succinylase (EC 2.3.1.117), no gene assigned.

Subsystem: Threonine and Lysine Metabolism